Clusters of the STRING functional association network
Organism: Bacteroides ovatus
Each line gives the genes, then the name.

ALJ44693.1, lacZ_1, mro_1, galK, mro_2, ALJ44981.1, lacZ_4, lacZ_5, lacZ_6, lnpD, nedA_1, nedA_2, lacZ_8, nagK, lacZ_9, uidA_2, ebgA_1, lacZ_10, lacZ_11, lacZ_12, ALJ47196.1, glkA, yihX_2, rafA_1, rafA_2, lacZ_13, lacZ_14, lacZ_15, rafA_3, ALJ48029.1, lacZ_16, rafA_4, atsA_14, mro_3, ALJ48397.1, lacZ_17, ebgA_3, bga_2, ALJ49197.1, glcK, lacZ_19 -> Sphingolipid metabolism, and Aldose 1-epimerase
ALJ44693.1, lacZ_1, mro_1, galK, mro_2, lacZ_4, lacZ_5, lacZ_6, lnpD, lacZ_8, nagK, lacZ_9, uidA_2, ebgA_1, lacZ_10, lacZ_11, lacZ_12, ALJ47196.1, glkA, yihX_2, lacZ_13, lacZ_14, lacZ_15, ALJ48029.1, lacZ_16, mro_3, lacZ_17, ebgA_3, glcK, lacZ_19 -> Galactose metabolism
ALJ44693.1, lacZ_1, lacZ_6, lacZ_8, lacZ_9, uidA_2, ebgA_1, lacZ_10, lacZ_11, lacZ_12, lacZ_13, lacZ_14, lacZ_15, ALJ48029.1, lacZ_16, lacZ_17, ebgA_3 -> Sphingolipid metabolism
lacZ_6, lacZ_9, uidA_2, ebgA_1, lacZ_10, lacZ_11, lacZ_12, lacZ_13, lacZ_14, lacZ_15, lacZ_17 -> Sphingolipid metabolism
lacZ_10, lacZ_11, lacZ_12, lacZ_14, lacZ_17 -> Beta-galactosidase jelly roll domain, and Glycoside hydrolase family 2, domain 5
mro_1, galK, mro_2, lnpD, mro_3 -> Aldose 1-epimerase, and Galactose metabolic process
ALJ44981.1, nedA_1, nedA_2, rafA_1, rafA_2, rafA_3, rafA_4, atsA_14 -> Alpha-sialidase activity, and Melibiase
ALJ46940.1, ALJ46941.1, uidA_1, ALJ46943.1, ALJ46944.1, ALJ46945.1 -> Mixed, incl. Malectin domain, and Bacteroidetes-Associated Carbohydrate-binding Often N-terminal
csxA_1, exo, exo-2, ALJ45808.1, exo-3, csxA_2, ALJ46339.1, exo-4, betC_2, ALJ46645.1, exo-5, chb_1, ALJ46648.1, ALJ46649.1, ALJ46650.1, chb_2, ALJ47197.1, agaA_2, csxA_5, ALJ48537.1, ALJ48578.1, nahK, ALJ49107.1, ALJ49109.1, ALJ49110.1, exo-7 -> Mixed, incl. N-acetyl-beta-D-galactosaminidase activity, and Alpha-L-fucosidase
csxA_1, exo, exo-2, exo-3, csxA_2, ALJ46339.1, exo-4, betC_2, ALJ46645.1, exo-5, chb_1, ALJ46648.1, ALJ46649.1, ALJ46650.1, chb_2, ALJ47197.1, agaA_2, csxA_5, ALJ48578.1, exo-7 -> Mixed, incl. N-acetyl-beta-D-galactosaminidase activity, and Alpha-L-fucosidase
csxA_1, exo, exo-2, exo-3, csxA_2, ALJ46339.1, exo-4, betC_2, ALJ47197.1, agaA_2, csxA_5, ALJ48578.1, exo-7 -> Beta-hexosaminidase, and Alpha-L-fucosidase
exo, exo-2, exo-3, ALJ48578.1, exo-7 -> Beta-hexosaminidase
ALJ46645.1, exo-5, chb_1, ALJ46648.1, ALJ46649.1, ALJ46650.1, chb_2 -> Mixed, incl. N-acetyl-beta-D-galactosaminidase activity, and Domain of unknown function (DUF5009)
ALJ48537.1, nahK, ALJ49107.1, ALJ49109.1, ALJ49110.1 -> Mixed, incl. Aminoglycoside phosphotransferase, and Domain of unknown function DUF2179
chuR, cpnA, fabG_1, acr1_1, betC_1, ALJ46567.1, atsA_1, atsA_2, pkn1_2, ALJ47561.1, arbA_2, cbgA_1, atsA_4, ALJ47796.1, ALJ47797.1, abnA, ALJ47807.1, ALJ47808.1, atsA_5, gno, atsA_7, atsA_8, ALJ48209.1, atsA_11, betC_3, atsA_12, atsA_13, cbgA_2, ALJ48521.1, atsA_15, ALJ48523.1, ALJ48524.1, ALJ48525.1, ALJ48526.1, ALJ48527.1, ALJ48528.1, gatC, ALJ49029.1, ebgA_2, ALJ49450.1 -> Mixed, incl. Sulfuric ester hydrolase activity, and KR domain
chuR, cpnA, fabG_1, acr1_1, betC_1, ALJ46567.1, atsA_1, atsA_2, pkn1_2, ALJ47561.1, arbA_2, cbgA_1, atsA_4, ALJ47796.1, ALJ47797.1, abnA, ALJ47807.1, ALJ47808.1, atsA_5, gno, atsA_7, atsA_8, ALJ48209.1, atsA_11, betC_3, atsA_12, atsA_13, cbgA_2, gatC, ALJ49029.1, ebgA_2, ALJ49450.1 -> Mixed, incl. Sulfuric ester hydrolase activity, and KR domain
chuR, cpnA, fabG_1, acr1_1, betC_1, ALJ46567.1, atsA_1, atsA_2, pkn1_2, ALJ47561.1, ALJ47797.1, gno, atsA_7, atsA_8, ALJ48209.1, atsA_11, betC_3, atsA_12, atsA_13, gatC, ALJ49029.1, ebgA_2, ALJ49450.1 -> Sulfuric ester hydrolase activity, and KR domain
chuR, betC_1, atsA_1, atsA_2, pkn1_2, ALJ47797.1, atsA_11, betC_3, atsA_12, atsA_13 -> Sulfatase, N-terminal
chuR, betC_1, atsA_1, atsA_2, ALJ47797.1 -> N-sulphoglucosamine sulphohydrolase, C-terminal, and Domain of unknown function
pkn1_2, atsA_11, betC_3, atsA_12, atsA_13 -> Sulfatase, N-terminal
cpnA, acr1_1, ALJ46567.1, ALJ47561.1, gno -> 3-oxoacyl-[acyl-carrier-protein] reductase (NADPH) activity, and O-methyltransferase activity
arbA_2, cbgA_1, atsA_4, ALJ47796.1, abnA, cbgA_2 -> Glycoside hydrolase, family 43, and Glycoside hydrolase family 2, catalytic domain
atsA_15, ALJ48523.1, ALJ48524.1, ALJ48525.1, ALJ48526.1, ALJ48527.1 -> Mixed, incl. Arylsulfatase activity, and Melibiase
nadE, pncC, nudC_1, nadC, pncB2, nadD, gmk, ALJ46596.1, nlpD_1, rseP, cobB, nadA, nadB, ppnK -> Nicotinate and nicotinamide metabolism, and Exoribonuclease activity
fucP_1, mngR, fucI, fucA, rhaB_1, ALJ45935.1, fucP_2, ALJ47654.1, ALJ47829.1, ALJ47990.1, ALJ47991.1, rhaB_2, rhaA, rhaT, rhaD, xylR_2, ALJ48495.1, ALJ48496.1, ALJ48497.1, ALJ48498.1, ALJ48499.1, ALJ48500.1, ALJ48501.1, yicI_9, lacZ_18, ALJ48504.1, rhaM -> Mixed, incl. Rhamnose metabolic process, and Rhamnulokinase
fucP_1, mngR, fucI, fucA, rhaB_1, ALJ45935.1, fucP_2, rhaB_2, rhaA, rhaT, rhaD, xylR_2, rhaM -> Mixed, incl. Rhamnose metabolic process, and Rhamnulokinase
rhaB_1, rhaB_2, rhaA, rhaD, rhaM -> Rhamnose metabolism, and Rhamnulokinase
nadE, pncC, nudC_1, pncB2, cobB, ppnK -> Nicotinate and nicotinamide metabolism
mngR, fucI, fucA, ALJ45935.1, fucP_2 -> Mixed, incl. L-rhamnose mutarotase, and Fucose catabolic process
ALJ48499.1, ALJ48500.1, ALJ48501.1, yicI_9, lacZ_18, ALJ48504.1 -> Mixed, incl. Malectin domain, and Domain of unknown function DUF5110
ALJ47187.1, ALJ47188.1, xynD_3, yicI_4, ALJ47194.1, ALJ47195.1 -> Mixed, incl. Glycosyl hydrolases family 32 N-terminal domain, and Glycosyl hydrolase family 65, N-terminal domain
ALJ45885.1, irpA, ALJ45887.1, ALJ45888.1, ALJ45889.1, rutC, ccsA_1, ycnE, ALJ46247.1, ALJ46315.1, ALJ46604.1, ALJ46605.1, phnX, phnW, ALJ46633.1, araC_1, ALJ46638.1, ALJ46639.1, ALJ46640.1, ALJ46641.1, ALJ46990.1, ALJ47685.1, bglA_2, pfeA_3, ALJ47759.1, ALJ47760.1, ltrA_2, ALJ48043.1, ALJ48044.1, ALJ48045.1, ALJ48047.1, ALJ48048.1, ALJ48049.1, chonabc_1, ALJ48241.1, ALJ48263.1, ALJ48264.1, bga_1, yicI_8, virF_2, ALJ48385.1, ALJ48386.1, ALJ48387.1, ALJ48388.1, yteR_6, ALJ49058.1, ALJ49345.1, ALJ49346.1, ALJ49347.1, ALJ49411.1, ALJ49412.1, ALJ49413.1, ALJ49414.1, ALJ49415.1, ALJ49416.1, ALJ49417.1, ALJ49418.1, ALJ49419.1, ALJ49420.1, ALJ49421.1 -> Mostly uncharacterized, incl. Fimbrillin-like, and Heme binding
ALJ45885.1, irpA, ALJ45887.1, ALJ45888.1, ALJ45889.1, rutC, ccsA_1, ALJ46247.1, ALJ46990.1, ALJ47685.1, ltrA_2, ALJ48043.1, ALJ48044.1, ALJ48045.1, ALJ48047.1, ALJ48048.1, ALJ48049.1, chonabc_1, ALJ48263.1, ALJ48264.1, bga_1, yicI_8, virF_2, ALJ48385.1, ALJ48386.1, ALJ48387.1, ALJ48388.1, yteR_6, ALJ49345.1, ALJ49346.1, ALJ49347.1, ALJ49411.1, ALJ49412.1, ALJ49413.1, ALJ49414.1, ALJ49415.1, ALJ49416.1, ALJ49417.1, ALJ49418.1, ALJ49419.1, ALJ49420.1, ALJ49421.1 -> Mostly uncharacterized, incl. Fimbrillin-like, and Heme binding
ALJ45885.1, irpA, ALJ45887.1, ALJ45888.1, ALJ45889.1, rutC, ccsA_1, ALJ46247.1, ALJ46990.1, ltrA_2, ALJ48263.1, ALJ48264.1, ALJ49411.1, ALJ49412.1, ALJ49413.1, ALJ49414.1, ALJ49415.1, ALJ49416.1, ALJ49417.1, ALJ49418.1, ALJ49419.1, ALJ49420.1, ALJ49421.1 -> Mostly uncharacterized, incl. The GLUG motif, and Porin domain superfamily
ltrA_2, ALJ49411.1, ALJ49412.1, ALJ49413.1, ALJ49414.1, ALJ49415.1, ALJ49416.1, ALJ49417.1, ALJ49418.1, ALJ49419.1, ALJ49420.1, ALJ49421.1 -> Mixed, incl. The GLUG motif, and Maintenance of DNA repeat elements
ALJ49414.1, ALJ49415.1, ALJ49416.1, ALJ49417.1, ALJ49418.1, ALJ49419.1 -> Mixed, incl. The GLUG motif, and Protein of unknown function (DUF3575)
ALJ45885.1, irpA, ALJ45887.1, ALJ45888.1, ALJ45889.1, rutC, ccsA_1 -> Mixed, incl. Porin domain superfamily, and ResB-like domain
ALJ47685.1, ALJ48043.1, ALJ48044.1, ALJ48045.1, ALJ48047.1, ALJ48048.1, ALJ48049.1, chonabc_1, bga_1, yicI_8, virF_2, ALJ48385.1, ALJ48386.1, ALJ48387.1, ALJ48388.1, yteR_6 -> Mostly uncharacterized, incl. BNR repeat-containing family member, and Lyase, catalytic
virF_2, ALJ48385.1, ALJ48386.1, ALJ48388.1, yteR_6 -> BNR repeat-containing family member, and Uncharacterized protein conserved in bacteria (DUF2264)
ALJ48043.1, ALJ48044.1, ALJ48045.1, ALJ48047.1, ALJ48048.1, ALJ48049.1, chonabc_1 -> Mixed, incl. Lyase, catalytic, and Domain of unknown function DUF6250
